L-rhamnose degradation in Alkalispirochaeta alkalica

Class: Carbohydrate degradation. Proteins placed by automatic annotation (unreviewed entries).

Sub-pathway: glycerone phosphate from L-rhamnose
Step 1 of 3: L-rhamnose isomerase (EC 5.3.1.14). Genes: rhaA (AU468_11205, A0A2S4JHJ6)
  L-rhamnopyranose = L-rhamnulose [RHEA:23160]
